Vesicle trafficking > ER export trafficking > Coat protein II (COPII) coatomer machinery > coat protein complex > scaffolding component Sec13
Glycine max, MapMan bin assignment (PLAZA 5.0)

Identifier: 22.1.1.1.1
Parent bin: Vesicle trafficking > ER export trafficking > Coat protein II (COPII) coatomer machinery > coat protein complex

Genes assigned to this bin (4):
LOC100783637, LOC100787533, LOC100794696, LOC100798414
